Organism: Glycine max
Source: MapMan bin assignment (PLAZA 5.0)

Genes assigned to this bin (7):
- LOC100305809 (uncharacterized LOC100305809)
- LOC100803436 (senescence-associated protein DIN1-like)
- LOC100792251 (thiosulfate sulfurtransferase 18)
- LOC100305968 (rhodanese-like domain-containing protein)
- LOC100815122 (thiosulfate sulfurtransferase 18)
- Glyma.11G082300
- LOC100794624 (protein HIGH ARSENIC CONTENT 1-like)

MapMan bin: External stimuli response > toxic compounds > arsenic > arsenate reductase (HAC)
Identifier: 26.7.2.2
Parent bin: External stimuli response > toxic compounds > arsenic
